Heme biosynthesis in Peptostreptococcus CBA3647

Genome GCF_027125355.1 (Clostridia); 6 of 14 orthologous groups present.

- GlnS, Glutamyl-tRNA synthetase (COG0008; EC 6.1.1.17): O0R46_RS04740 (WP_269312443.1, 554 aa), O0R46_RS05345 (WP_269310693.1, 548 aa)
  tRNA(Glu) + L-glutamate + ATP = L-glutamyl-tRNA(Glu) + AMP + diphosphate
- HemC, Porphobilinogen deaminase (COG0181; EC 2.5.1.61): O0R46_RS01300 (WP_269311806.1, 318 aa)
  4 porphobilinogen + H2O = hydroxymethylbilane + 4 NH4(+)
- HemD, Uroporphyrinogen-III synthase (COG1587; EC 4.2.1.75): O0R46_RS01305 (WP_269311807.1, 508 aa)
  hydroxymethylbilane = uroporphyrinogen III + H2O
- HemN, Coproporphyrinogen III oxidase, SAM-dependent (COG0635; EC 1.3.98.3): O0R46_RS03740 (WP_269312241.1, 512 aa), O0R46_RS06185 (WP_269310857.1, 380 aa)
  coproporphyrinogen III + 2 S-adenosyl-L-methionine = protoporphyrinogen IX + 2 5'-deoxyadenosine + 2 L-methionine + 2 CO2
- FldA, Protoporphyrinogen IX dehydrogenase (menaquionone) (COG0716; EC 1.3.5.3): O0R46_RS05605 (WP_269310742.1, 250 aa)
  protoporphyrinogen IX + 3 a quinone = protoporphyrin IX + 3 a quinol
- CysG2, Siroheme synthase (precorrin-2 oxidase/ferrochelatase domain) (COG1648; EC 1.3.1.76): O0R46_RS01310 (WP_269311808.1, 150 aa)
  precorrin-2 + NAD(+) = sirohydrochlorin + NADH + 2 H(+)
Not found in this genome: HemA (COG0373), HemL (COG0001), HemB (COG0113), HemE (COG0407), HemF (COG0408), HemY (COG1232), HemJ (COG1981), HemH (COG0276)
